Urate degradation in Acanthochromis polyacanthus

Class: Purine metabolism. Proteins placed by automatic annotation (unreviewed entries).

Sub-pathway: (S)-allantoin from urate
Step 1 of 3: factor independent urate hydroxylase (EC 1.7.3.3). Genes: ENSAPOG00000022440.1 (A0A3Q1FPD2)
  urate + O2 + H2O = 5-hydroxyisourate + H2O2 [RHEA:21368]
Step 3 of 3: 2-oxo-4-hydroxy-4-carboxy-5-ureidoimidazoline decarboxylase (EC 4.1.1.97). Genes: ENSAPOG00000024266.1 (A0A3Q1I583)
  5-hydroxy-2-oxo-4-ureido-2,5-dihydro-1H-imidazole-5-carboxylate + H(+) = (S)-allantoin + CO2 [RHEA:26301]
